Organism: Vibrio pectenicida. Proteins placed by automatic annotation (unreviewed entries).

Other members. Genes: glgB (EJA03_14480, A0A427U0Z9)

Pathway: glycogen biosynthesis (glycan biosynthesis) in Vibrio pectenicida.
